EMBL GEMs Glaciecola nitratireducens FR1064: Aromatic Compound degradation
Organism: Glaciecola nitratireducens FR1064
5 reactions and 2 genes.
The model file names no subsystems; reactions are grouped by the subsystem or pathway that their identifiers have in BiGG, VMH, KEGG or MetaCyc, so a group may be only a fragment of its pathway.

reaction | equation | compartment | EC | gene rule | PMID
BSCT: Benzoylsuccinyl-CoA thiolase | Coenzyme A + 4 H+ + O-Succinylbenzoyl-CoA <=> Succinyl-CoA + Benzoyl-CoA | cytosol | - | - | -
SUCBZT1: Succinyl:benzoate CoA transferase | 4 H+ + Succinyl-CoA + Benzoate <=> Succinate + Benzoyl-CoA | cytosol | - | WP_014109766.1 | -
SUCBZT2: Succinyl:4-hydroxybenzoate CoA transferase | 4-Hydroxybenzoate + Succinyl-CoA <=> Succinate + 4 hydroxybenoyl CoA | cytosol | - | WP_014109766.1 | -
BZDH: Benzaldehyde dehydrogenase | H2O + Nicotinamide adenine dinucleotide + Benzaldehyde => 2 H+ + Nicotinamide adenine dinucleotide - reduced + Benzoate | cytosol | 1.2.1.29 | WP_014109823.1 | -
VNDH_2: VNDH 2 | H2O + Nicotinamide adenine dinucleotide + 4-Hydroxybenzaldehyde => 4-Hydroxybenzoate + 2 H+ + Nicotinamide adenine dinucleotide - reduced | cytosol | 1.2.1.64 | WP_014109823.1 | -

Genes: WP_014109823.1, WP_014109766.1